L-tryptophan biosynthesis in Leptospira andrefontaineae

Class: Amino-acid biosynthesis. Proteins placed by automatic annotation (unreviewed entries).

Sub-pathway: L-tryptophan from chorismate
Step 1 of 5: anthranilate synthase (EC 4.1.3.27). Genes: trpE (EHO65_11150, A0A4V3JFZ6)
  chorismate + L-glutamine = anthranilate + pyruvate + L-glutamate + H(+) [RHEA:21732]
Step 2 of 5: anthranilate phosphoribosyltransferase (EC 2.4.2.18). Genes: trpD (EHO65_02680, A0A4R9HAJ3)
  N-(5-phospho-beta-D-ribosyl)anthranilate + diphosphate = 5-phospho-alpha-D-ribose 1-diphosphate + anthranilate [RHEA:11768]
Step 3 of 5: phosphoribosylanthranilate isomerase (EC 5.3.1.24). Genes: trpF (EHO65_13130, A0A4R9H2N3)
  N-(5-phospho-beta-D-ribosyl)anthranilate = 1-(2-carboxyphenylamino)-1-deoxy-D-ribulose 5-phosphate [RHEA:21540]
Step 4 of 5: indole-3-glycerol-phosphate synthase (EC 4.1.1.48). Genes: EHO65_05595 (A0A4R9H8C1)
  1-(2-carboxyphenylamino)-1-deoxy-D-ribulose 5-phosphate + H(+) = (1S,2R)-1-C-(indol-3-yl)glycerol 3-phosphate + CO2 + H2O [RHEA:23476]
Step 5 of 5: tryptophan synthase (EC 4.2.1.20). Genes: trpA (EHO65_02420, A0A4R9HAF2), trpB (EHO65_02415, A0A4R9HAK0)
  (1S,2R)-1-C-(indol-3-yl)glycerol 3-phosphate + L-serine = D-glyceraldehyde 3-phosphate + L-tryptophan + H2O [RHEA:10532]
